A KEGG organism pathway
Organism: Mycoplasmopsis citelli (Prokaryotes > Bacteria > Mycoplasmatota > Mycoplasmopsis)
Projected from a reference pathway through KEGG orthologs, so not all of it need apply to this organism.
Only part of this genome's gene assignments is listed here.

Reaction sequence 1 (genes listed for only part of it):
(1) CO2 + D-Ribulose 1,5-bisphosphate => 3-Phospho-D-glycerate. Reaction R00024.
(2) 3-Phospho-D-glycerate => 3-Phospho-D-glyceroyl phosphate. ATP + 3-Phospho-D-glycerate <=> ADP + 3-Phospho-D-glyceroyl phosphate (R01512, EC 2.7.2.3). Catalysed by phosphoglycerate kinase: pgk (NCTC10181_00733).
(3) 3-Phospho-D-glyceroyl phosphate => D-Glyceraldehyde 3-phosphate. D-Glyceraldehyde 3-phosphate + Orthophosphate + NAD+ <=> 3-Phospho-D-glyceroyl phosphate + NADH + H+ (R01061, EC 1.2.1.12). Catalysed by glyceraldehyde 3-phosphate dehydrogenase (phosphorylating): gap (NCTC10181_00163).
(4) D-Glyceraldehyde 3-phosphate <=> Glycerone phosphate (R01015, EC 5.3.1.1). Catalysed by triosephosphate isomerase (TIM): tpiA (NCTC10181_00466).
(5) D-Glyceraldehyde 3-phosphate + Glycerone phosphate => D-Fructose 1,6-bisphosphate. D-Fructose 1,6-bisphosphate <=> Glycerone phosphate + D-Glyceraldehyde 3-phosphate (R01068, EC 4.1.2.13). Catalysed by fructose-bisphosphate aldolase, class II: fba (NCTC10181_00229).
(6) D-Fructose 1,6-bisphosphate => D-Fructose 6-phosphate. Reaction R00762.
(7) D-Fructose 6-phosphate + D-Glyceraldehyde 3-phosphate <=> D-Erythrose 4-phosphate + D-Xylulose 5-phosphate (R01067, EC 2.2.1.1). Catalysed by transketolase: tkt (NCTC10181_00540).
(8) D-Erythrose 4-phosphate + Glycerone phosphate => Sedoheptulose 1,7-bisphosphate. Sedoheptulose 1,7-bisphosphate <=> Glycerone phosphate + D-Erythrose 4-phosphate (R01829, EC 4.1.2.13). Catalysed by fructose-bisphosphate aldolase, class II: fba.
(9) From the product of step 7: D-Erythrose 4-phosphate + D-Fructose 6-phosphate => Sedoheptulose 7-phosphate + D-Glyceraldehyde 3-phosphate. Reaction R08575.
(10) From the product of step 8: Sedoheptulose 1,7-bisphosphate => Sedoheptulose 7-phosphate. Reaction R01845.
(11) Sedoheptulose 7-phosphate + D-Glyceraldehyde 3-phosphate <=> D-Ribose 5-phosphate + D-Xylulose 5-phosphate (R01641, EC 2.2.1.1). Catalysed by transketolase: tkt.
(12) D-Ribose 5-phosphate <=> D-Ribulose 5-phosphate (R01056, EC 5.3.1.6). Catalysed by ribose 5-phosphate isomerase B: MCYN0787 (NCTC10181_00361).
(13) From the product of step 11: D-Xylulose 5-phosphate => D-Ribulose 5-phosphate. D-Ribulose 5-phosphate <=> D-Xylulose 5-phosphate (R01529, EC 5.1.3.1). Catalysed by ribulose-phosphate 3-epimerase: alsE_1 (NCTC10181_00533), alsE_2 (NCTC10181_00884).
(14) D-Ribulose 5-phosphate => D-Ribulose 1,5-bisphosphate. Reaction R01523.

This pathway is Carbon fixation in photosynthetic organisms - Mycoplasmopsis citelli.
KEGG pathway mcit00710
Class: Metabolism > Energy metabolism
